DNA replication in Latilactobacillus fuchuensis

Class: Genetic information processing. Proteins placed by automatic annotation (unreviewed entries).

Member: ribonucleoside-diphosphate reductase (EC 1.17.4.1). Genes: nrdF (LFUMFP_240004, A0A2N9DVE3), nrdE (LFUMFP_240005, A0A2N9DVF2)
  a 2'-deoxyribonucleoside 5'-diphosphate + [thioredoxin]-disulfide + H2O = a ribonucleoside 5'-diphosphate + [thioredoxin]-dithiol [RHEA:23252]
